Pathway: Insect hormone biosynthesis - Apis mellifera (honey bee)
KEGG pathway ame00981
Organism: Apis mellifera (honey bee) (Eukaryotes > Animals > Insects > Hymenoptera)
Derived from the reference map by orthology, which does not show that the pathway is active here.
Class: Metabolism > Metabolism of terpenoids and polyketides

Juvenile hormone biosynthesis, insects, farnesyl-PP => juvenile hormone III (module M01047, complete in this genome)
1. trans,trans-Farnesyl diphosphate => (2E,6E)-Farnesol. trans,trans-Farnesyl diphosphate + 2 H2O <=> (2E,6E)-Farnesol + 2 Orthophosphate (R08144, EC 3.1.3.-). Catalysed by farnesyl diphosphate phosphatase: 551405.
2. (2E,6E)-Farnesol => 2-trans,6-trans-Farnesal. (2E,6E)-Farnesol + NADP+ <=> 2-trans,6-trans-Farnesal + NADPH + H+ (R03264, EC 1.1.1.216). Catalysed by NADP+-dependent farnesol dehydrogenase: 406147, 412458, 724721.
3. 2-trans,6-trans-Farnesal => Farnesoic acid. 2-trans,6-trans-Farnesal + NAD+ + H2O <=> Farnesoic acid + NADH + H+ (R08146, EC 1.2.1.3). Catalysed by aldehyde dehydrogenase (NAD+): Aldh (550687), 408559.
4. Farnesoic acid => Methyl farnesoate. Farnesoic acid + S-Adenosyl-L-methionine <=> Methyl farnesoate + S-Adenosyl-L-homocysteine (R08147, EC 2.1.1.325). Catalysed by juvenile hormone-III synthase: jhamt (724216).
5. Methyl farnesoate => Juvenile hormone III. Methyl farnesoate + [Reduced NADPH---hemoprotein reductase] + Oxygen <=> Juvenile hormone III + [Oxidized NADPH---hemoprotein reductase] + H2O (R08148, EC 1.14.14.127). Catalysed by methyl farnesoate epoxidase / farnesoate epoxidase: 551179, 551632.
6. From the product of step 3: Farnesoic acid => Juvenile hormone III acid. Farnesoic acid + [Reduced NADPH---hemoprotein reductase] + Oxygen <=> Juvenile hormone III acid + [Oxidized NADPH---hemoprotein reductase] + H2O (R10925, EC 1.14.14.128). Catalysed by methyl farnesoate epoxidase / farnesoate epoxidase: 551179, 551632.
7. Juvenile hormone III acid => Juvenile hormone III. Juvenile hormone III acid + S-Adenosyl-L-methionine <=> Juvenile hormone III + S-Adenosyl-L-homocysteine (R08151, EC 2.1.1.325). Catalysed by juvenile hormone-III synthase: jhamt.

Molting hormone biosynthesis, insects, 2,22,25-trideoxyecdysone => ecdysone => 20-hydroxyecdysone (module M01013, complete in this genome)
1. 2,22,25-Trideoxyecdysone <=> 2,22-Dideoxyecdysone (R08133, EC 1.14.-.-). Catalysed by ecdysteroid 25-hydroxylase: phtm (408398).
2. 2,22-Dideoxyecdysone => 2-Deoxyecdysone. 2,22-Dideoxyecdysone + Oxygen + 2 Reduced adrenal ferredoxin + 2 H+ <=> 2-Deoxyecdysone + 2 Oxidized adrenal ferredoxin + H2O (R08134, EC 1.14.15.44). Catalysed by 3-dehydro-2,22-dideoxyecdysone 22-hydroxylase: dib (727118).
3. 2-Deoxyecdysone <=> Ecdysone (R08135, EC 1.14.-.-). Catalysed by ecdysteroid 2-hydroxylase: sad (411893).
4. Ecdysone => 20-Hydroxyecdysone. Ecdysone + Reduced acceptor + Oxygen <=> 20-Hydroxyecdysone + Acceptor + H2O (R02374, EC 1.14.99.22). Catalysed by ecdysone 20-monooxygenase: shd (411057).

Further reactions
  Juvenile hormone III acid => (10S)-Juvenile hormone III acid diol. Juvenile hormone III acid + H2O <=> (10S)-Juvenile hormone III acid diol (R08152). Catalysed by juvenile hormone epoxide hydrolase: 406152.
  Juvenile hormone III => (10S)-Juvenile hormone III diol. Juvenile hormone III + H2O <=> (10S)-Juvenile hormone III diol (R08153). Catalysed by juvenile hormone epoxide hydrolase: 406152.
  20-Hydroxyecdysone <=> 20,26-Dihydroxyecdysone (R08143, EC 1.14.-.-). Catalysed by 26-hydroxylase: Cyp18a1 (410405).
  Cholesterol => 7-Dehydrocholesterol. Cholesterol + Oxygen + NADH + H+ <=> 7-Dehydrocholesterol + NAD+ + 2 H2O (R11007, EC 1.14.19.21). Catalysed by cholesterol 7-desaturase: nvd (107965828).
  7-Dehydrocholesterol <=> 14alpha-Hydroxy-5beta-cholest-7-ene-3,6-dione (R08132). Catalysed by cytochrome P450 family 307 subfamily A: 410495.
  14alpha-Hydroxy-5beta-cholest-7-ene-3,6-dione <=> 2,22-Dideoxy-3-dehydroecdysone (R08136, EC 1.14.-.-). Catalysed by ecdysteroid 25-hydroxylase: phtm.
  2,22-Dideoxy-3-dehydroecdysone => 3-Dehydro-2-deoxyecdysone. 2,22-Dideoxy-3-dehydroecdysone + Oxygen + 2 Reduced adrenal ferredoxin + 2 H+ <=> 3-Dehydro-2-deoxyecdysone + 2 Oxidized adrenal ferredoxin + H2O (R08138, EC 1.14.15.44). Catalysed by 3-dehydro-2,22-dideoxyecdysone 22-hydroxylase: dib.
  3-Dehydro-2-deoxyecdysone <=> 3-Dehydroecdysone (R08139, EC 1.14.-.-). Catalysed by ecdysteroid 2-hydroxylase: sad.
  Cholesterol => 7-Dehydrocholesterol. Cholesterol + Oxygen + NADPH + H+ <=> 7-Dehydrocholesterol + NADP+ + 2 H2O (R11008, EC 1.14.19.21). Catalysed by cholesterol 7-desaturase: nvd.

Modules complete in this genome
  Molting hormone biosynthesis, insects, 2,22,25-trideoxyecdysone => ecdysone => 20-hydroxyecdysone (M01013)
  Juvenile hormone biosynthesis, insects, farnesyl-PP => juvenile hormone III (M01047)
